Pathway: Carotenoid biosynthesis - Colletotrichum fioriniae
KEGG pathway cfj00906
Organism: Colletotrichum fioriniae (Eukaryotes > Fungi > Ascomycetes > Sordariomycetes)
The steps and any description are KEGG's general ones. This genome's genes are matched to them by orthology.
Class: Metabolism > Metabolism of terpenoids and polyketides

## Lycopene biosynthesis, geranylgeranyl-PP => lycopene (module M00097, complete in this genome)
Step 1: Geranylgeranyl diphosphate => Prephytoene diphosphate. 2 Geranylgeranyl diphosphate <=> Diphosphate + Prephytoene diphosphate (R02065, EC 2.5.1.32). Catalysed by 15-cis-phytoene synthase / lycopene beta-cyclase: CFIO01_11137.
Step 2: Prephytoene diphosphate => 15-cis-Phytoene. Prephytoene diphosphate <=> Diphosphate + 15-cis-Phytoene (R04218, EC 2.5.1.32). Catalysed by 15-cis-phytoene synthase / lycopene beta-cyclase: CFIO01_11137.
Step 3: 15-cis-Phytoene => 15,9'-dicis-Phytofluene. Reaction R09653. No gene is listed for this step.
Step 4: 15,9'-dicis-Phytofluene => 9,15,9'-tricis-zeta-Carotene. Reaction R09654. No gene is listed for this step.
Step 5: 9,15,9'-tricis-zeta-Carotene => 9,9'-dicis-zeta-Carotene. Reaction R09655. No gene is listed for this step.
Step 6: 9,9'-dicis-zeta-Carotene => 7,9,9'-tricis-Neurosporene. Reaction R09656. No gene is listed for this step.
Step 7: 7,9,9'-tricis-Neurosporene => 7,9,7',9'-tetracis-Lycopene. Reaction R09658. No gene is listed for this step.
Step 8: 7,9,7',9'-tetracis-Lycopene => Lycopene. Reaction R07512. No gene is listed for this step.
Step 9: From the product of step 2: 15-cis-Phytoene => all-trans-Phytofluene. 15-cis-Phytoene + Acceptor <=> all-trans-Phytofluene + Reduced acceptor (R09692, EC 1.3.99.30). Catalysed by phytoene desaturase (3,4-didehydrolycopene-forming): CFIO01_11136.
Step 10: all-trans-Phytofluene => all-trans-zeta-Carotene. all-trans-Phytofluene + Acceptor <=> all-trans-zeta-Carotene + Reduced acceptor (R04787, EC 1.3.99.30). Catalysed by phytoene desaturase (3,4-didehydrolycopene-forming): CFIO01_11136.
Step 11: all-trans-zeta-Carotene => all-trans-Neurosporene. all-trans-zeta-Carotene + Reduced acceptor + Oxygen <=> all-trans-Neurosporene + 2 H2O + Acceptor (R04798, EC 1.3.99.30). Catalysed by phytoene desaturase (3,4-didehydrolycopene-forming): CFIO01_11136.
Step 12: all-trans-Neurosporene => Lycopene. all-trans-Neurosporene + Reduced acceptor + Oxygen <=> Lycopene + Acceptor + 2 H2O (R04800, EC 1.3.99.30). Catalysed by phytoene desaturase (3,4-didehydrolycopene-forming): CFIO01_11136.

## Neurosporaxanthin biosynthesis, fungi, lycopene => neurosporaxanthin (module M01042, complete in this genome)
Step 1: Lycopene => 3,4-Dehydrolycopene. Lycopene + Reduced acceptor + Oxygen <=> 3,4-Dehydrolycopene + Acceptor + H2O (R07518, EC 1.3.99.30). Catalysed by phytoene desaturase (3,4-didehydrolycopene-forming): CFIO01_11136.
Step 2: 3,4-Dehydrolycopene <=> Torulene (R10508, EC 5.5.1.19). Catalysed by 15-cis-phytoene synthase / lycopene beta-cyclase: CFIO01_11137.
Step 3: Torulene => 4'-Apo-beta,psi-caroten-4'-al. Torulene + Oxygen <=> 4'-Apo-beta,psi-caroten-4'-al + 3-Methyl-2-butenal (R09782, EC 1.13.11.59). Catalysed by torulene dioxygenase: CFIO01_00407.
Step 4: 4'-Apo-beta,psi-caroten-4'-al => Neurosporaxanthin. 4'-Apo-beta,psi-caroten-4'-al + NAD+ + H2O <=> Neurosporaxanthin + NADH + H+ (R09783, EC 1.2.1.82). Catalysed by beta-apo-4'-carotenal oxygenase: CFIO01_01475, CFIO01_11498.

## Further reactions
Lycopene <=> gamma-Carotene (R05341, EC 5.5.1.19). Catalysed by 15-cis-phytoene synthase / lycopene beta-cyclase: CFIO01_11137.
gamma-Carotene <=> beta-Carotene (R03824, EC 5.5.1.19). Catalysed by 15-cis-phytoene synthase / lycopene beta-cyclase: CFIO01_11137.
Prephytoene diphosphate => 15-cis-Phytoene. Prephytoene diphosphate <=> all-trans-Phytoene + Diphosphate (R07270, EC 2.5.1.32). Catalysed by 15-cis-phytoene synthase / lycopene beta-cyclase: CFIO01_11137.

## Modules complete in this genome
Lycopene biosynthesis, geranylgeranyl-PP => lycopene (M00097)
Neurosporaxanthin biosynthesis, fungi, lycopene => neurosporaxanthin (M01042)
